Fructose and mannose metabolism in Rhizobium larrymoorei ATCC 51759
Subsystem of EMBL GEMs Rhizobium larrymoorei ATCC 51759, a genome-scale metabolic model of Rhizobium larrymoorei ATCC 51759. It holds 3 reactions and 3 genes.
The model file names no subsystems; reactions are grouped by the subsystem or pathway that their identifiers have in BiGG, VMH, KEGG or MetaCyc, so a group may be only a fragment of its pathway.

1. D Fructose 1 phosphate D glyceraldehyde 3 phosphate lyase (FBA2), EC 4.1.2.13
   D-Fructose 1-phosphate ⇌ Dihydroxyacetone phosphate + D-Glyceraldehyde  (cytosol)
   Genes: WP_027675239.1

2. Mannose 1 phosphate guanylyltransferase (MAN1PT), EC 2.7.7.13
   GTP + H+ + D-Mannose 1-phosphate → GDP-D-mannose + Diphosphate  (cytosol)
   Genes: WP_027673463.1

3. D sorbitol dehydrogenase  D fructose producing (SBTD_D2), EC 1.1.1.15
   NAD+ + D-Sorbitol → D-Fructose + H+ + NADH  (cytosol)
   Genes: WP_027676844.1